# Proteoglycans in cancer - Capra hircus (goat)
KEGG pathway chx05205
Organism: Capra hircus (goat) (Eukaryotes > Animals > Mammals > Artiodactyla)
The steps and any description are KEGG's general ones. This genome's genes are matched to them by orthology.
Class: Human Diseases > Cancer: overview

Many proteoglycans (PGs) in the tumor microenvironment have been shown to be key macromolecules that contribute to biology of various types of cancer including proliferation, adhesion, angiogenesis and metastasis, affecting tumor progress. The four main types of proteoglycans include hyaluronan (HA), which does not occur as a PG but in free form, heparan sulfate proteoglycans (HSPGs), chondroitin sulfate proteoglycans (CSPGs), dematan sulfate proteoglycans (DSPG) and keratan sulfate proteoglycans (KSPGs). Among these proteoglycans such as HA, acting with CD44, promotes tumor cell growth and migration, whereas other proteoglycans such as syndecans (-1~-4), glypican (-1, -3) and perlecan may interact with growth factors, cytokines, morphogens and enzymes through HS chains, also leading to tumor growth and invasion. In contrast, some of the small leucine-rich proteolgycans, such as decorin and lumican, can function as tumor repressors, and modulate the signaling pathways by the interaction of their core proteins and multiple receptors.

Interactions and regulation (reference wiring, genes placed by orthology):
HPSE/HPSE2 changes state to SDC1.
SDC1 indirectly activates MAPK1/MAPK3 by phosphorylation.
MAPK1/MAPK3 indirectly induces expression of MMP9, PLAU and PLAUR.
MMP9 inhibits SDC1.
ERBB2 activates GRB2.
ERBB2 binds CD44.
CD44 activates VAV2/VAV1/VAV3.
CD44 binds Hyaluronic acid.
VAV2/VAV1/VAV3 activates RAC1.
GRB2 indirectly activates HRAS group (HRAS, KRAS, NRAS, RRAS, RRAS2, MRAS).
HRAS group activates BRAF/RAF1/ARAF.
BRAF/RAF1/ARAF activates MAP2K1/MAP2K2 by phosphorylation.
MAP2K1/MAP2K2 activates MAPK1/MAPK3 by phosphorylation.
SRC activates CTTN/HCLS1 by phosphorylation.
COL1A1/COL1A2/108634775 [COL1A] activates ITGA2/ITGB1.
VTN activates ITGAV/ITGB3.
VTN binds Heparan sulfate.
Heparan sulfate binds ITGA2/ITGB1.
SDC1 activates ITGAV/ITGB3.
CD44 binds CDC42 and IQGAP1.
IQGAP1 activates MAPK1/MAPK3.
MAPK1/MAPK3 phosphorylates ELK1 and ESR1.
ESR1 induces expression of CCND1.
ELK1 induces expression of CCND1.
CDC42 activates PAK1.
PAK1 binds FLNA and TIAM1.
TIAM1 activates RAC1.
RAC1 acts indirectly on PAK1.
The complex of CDC42 + IQGAP1 binds ACTG1/ACTB.
FN1 binds Heparan sulfate.
FN1 activates ITGAV/ITGB5.
Binding domain for HGF in heparin/heparan sulfate binds HGF.
HGF activates MET.
MET activates GAB1 and GRB2.
BRAF/RAF1/ARAF indirectly activates MAPK1/MAPK3 by phosphorylation.
GAB1 activates PIK3CA group (PIK3CA, PIK3CD, PIK3CB, PIK3R2, PIK3R3, PIK3R1).
PIK3CA group indirectly activates AKT1/AKT3/AKT2 by phosphorylation.
CD44 activates TIAM1, ARHGEF1 and ARHGEF12.
ARHGEF12 activates RHOA.
RHOA activates PLCE1.
PLCE1 acts indirectly on ITPR1/ITPR2/ITPR3.
ITPR1/ITPR2/ITPR3 indirectly activates CAMK2D group (CAMK2D, CAMK2B, CAMK2A, CAMK2G).
CAMK2D group phosphorylates FLNA.
ARHGEF1 binds RHOA.
RHOA binds ROCK1/ROCK2.
ROCK1/ROCK2 acts indirectly on ANK1/ANK2/ANK3.
ROCK1/ROCK2 activates GAB1, SLC9A1 and PPP1CB group (PPP1CB, PPP1CC, PPP1CA, PPP1R12A, PPP1R12B, PPP1R12C) by phosphorylation.
ANK1/ANK2/ANK3 binds TIAM1.
FN1 activates ITGA5/ITGB1.
SDC1 activates WNT1.
WNT1 activates FZD2 group (FZD2, FZD3, FZD4, FZD5, FZD8, FZD6, FZD7, FZD1, FZD10, FZD9).
FZD2 group indirectly activates CTNNB1.
EZR activates ACTG1/ACTB.
CD44 binds ANK1/ANK2/ANK3.
ANK1/ANK2/ANK3 activates ITPR1/ITPR2/ITPR3.
CD44 binds NANOG and TWIST2/TWIST1.
TWIST2/TWIST1 indirectly induces expression of MIR10B/MIR10A.
MIR10B/MIR10A inhibits HOXD10.
NANOG binds the complex of DDX5 + DROSHA and STAT3.
STAT3 induces expression of MIR21.
The complex of DDX5 + DROSHA activates MIR21.
RDX activates ACTG1/ACTB.
MSN activates ACTG1/ACTB.
FN1 binds Binding domain for FGF2 in heparin/heparan sulfate.
FN1 activates SDC4.
Binding domain for FGF2 in heparin/heparan sulfate binds FGF2.
FGF2 activates FGFR1.
FGFR1 activates FRS2 and PLCG1/PLCG2.
PLCG1/PLCG2 indirectly activates PRKCA/PRKCB/PRKCG.
FRS2 indirectly activates the complex of GRB2 + PTPN11/102169118 [PTPN11].
The complex of GRB2 + PTPN11/102169118 [PTPN11] activates SOS2/SOS1.
SOS2/SOS1 activates HRAS group.
HRAS group indirectly activates MAPK1/MAPK3 by phosphorylation.
ITGA5/ITGB1 activates SRC.
SRC activates PTK2.
SDC4 activates PRKCA, NUDT16L1, PXN and PTK2.
The complex of EGFR + CAV1/CAV2/CAV3 acts indirectly on CD63.
Binding domain for FGF2 in heparin/heparan sulfate binds HBEGF.
FGFR1 indirectly activates MAPK1/MAPK3 by phosphorylation.
HBEGF activates EGFR.
EGFR indirectly activates MAPK1/MAPK3 by phosphorylation.
GPC1 activates HBEGF and FGF2.
DCN binds IGF1, EGFR, the complex of TLR2 + TLR4, ERBB2/ERBB3/ERBB4 and MET.
DCN inhibits TGFB1.
IGF1 binds IGF1R.
IGF1R activates PIK3CA group by phosphorylation.
PIK3CA group indirectly activates PDPK1.
AKT1/AKT3/AKT2 indirectly activates MTOR.
MTOR activates RPS6KB1/RPS6KB2/102169319 [RPS6KB] by phosphorylation.
RPS6KB1/RPS6KB2/102169319 [RPS6KB] activates the complex of EIF4B + RPS6.
PDPK1 indirectly activates RPS6KB1/RPS6KB2/102169319 [RPS6KB].
EGFR indirectly activates CASP3 and MAPK1/MAPK3.
MAPK1/MAPK3 indirectly induces expression of CDKN1A.
TGFB1 indirectly induces expression of MIR21.
MIR21 inhibits PDCD4.
ERBB2/ERBB3/ERBB4 indirectly inhibits CTNNB1, MYC and HIF1A.
MYC induces expression of TFAP4.
TFAP4 inhibits CDKN1A.
CTNNB1 induces expression of VEGFA.
HIF1A induces expression of VEGFA.
The complex of TLR2 + TLR4 indirectly induces expression of PDCD4, TNF and IL12B.
MET binds CBL.
CBL indirectly inhibits MYC, CTNNB1 and HIF1A.
CBL indirectly induces expression of TIMP3 and THBS1.
THBS1 inhibits MMP2 and MMP9.
MMP2 inhibits VEGFA.
VEGFA inhibits KDR.
MMP9 inhibits VEGFA.
TIMP3 inhibits MMP2 and MMP9.
Heparan sulfate binds WNT1 group (WNT1, WNT2, WNT2B, WNT3, WNT3A, WNT4, WNT5A, WNT5B, WNT6, WNT7A, WNT7B, WNT8B, WNT8A, WNT9B, WNT9A, WNT10B, WNT10A, WNT11, WNT16).
WNT1 group activates FZD2 group.
GPC3 activates IGF2 and WNT1 group.
IGF2 activates IGF1R.
IGF1R indirectly activates MAPK1/MAPK3 by phosphorylation.
SHH/IHH binds Heparan sulfate.
SHH/IHH activates GPC3.
SHH/IHH dissociates from PTCH1.
PTCH1 binds SMO.
LUM activates FASLG.
LUM inhibits MDM2 and TGFB2.
FASLG activates FAS.
TGFB2 indirectly activates SMAD2 by phosphorylation.
MDM2 inhibits TP53.
HSPG2 activates ITGA2/ITGB1 and VEGFA.
HSPG2 changes state to HSPG2.
ITGA2/ITGB1 activates PTPN6 and PRKACB/PRKACA.
PTPN6 inhibits KDR by dephosphorylation.
PRKACB/PRKACA activates PTK2 by phosphorylation.
PTK2 activates MAPK13 group (MAPK13, MAPK12, MAPK11, MAPK14).
MAPK13 group activates HSPB2 by phosphorylation.
VEGFA activates KDR.
Heparan sulfate binds VEGFA.

Genes:
WNT2 (102180281): protein Wnt-2 [K00182]
WNT2B (102182009): protein Wnt-2b [K00182]
WNT3 (102169703): proto-oncogene Wnt-3 [K00312]
WNT3A (102184049): protein Wnt-3a [K00312]
WNT4 (102187819): protein Wnt-4 isoform X1 [K00408]
WNT5A (102170921): protein Wnt-5a isoform X1 [K00444]
WNT5B (102176310): protein Wnt-5b [K00444]
WNT6 (108637658): protein Wnt-6 [K00445]
WNT7A (102171665): protein Wnt-7a [K00572]
WNT7B (102176768): protein Wnt-7b isoform X1 [K00572]
WNT8B (102176193): protein Wnt-8b [K00714]
WNT8A (102184053): protein Wnt-8a isoform X2 [K00714]
PIK3CA (102168391): phosphatidylinositol 4,5-bisphosphate 3-kinase catalytic subunit alpha isoform [K00922; EC 2.7.1.153]
PIK3CD (102177551): phosphatidylinositol 4,5-bisphosphate 3-kinase catalytic subunit delta isoform isoform X1 [K00922; EC 2.7.1.153]
PIK3CB (102185042): phosphatidylinositol 4,5-bisphosphate 3-kinase catalytic subunit beta isoform [K00922; EC 2.7.1.153]
WNT9B (102169419): protein Wnt-9b [K01064]
WNT9A (102184896): protein Wnt-9a [K01064]
PLCG1 (102181878): 1-phosphatidylinositol 4,5-bisphosphate phosphodiesterase gamma-1 isoform X1 [K01116; EC 3.1.4.11]
PLAU (102188193): urokinase-type plasminogen activator [K01348; EC 3.4.21.73]
WNT10B (102169259): protein Wnt-10b [K01357]
WNT10A (102177945): protein Wnt-10a [K01357]
CTSL (102185465): cathepsin L1 [K01365; EC 3.4.22.15]
CTSV (102190225): cathepsin L2 precursor [K01365; EC 3.4.22.15]
WNT11 (102175498): protein Wnt-11 isoform X1 [K01384]
MMP2 (102184364): 72 kDa type IV collagenase [K01398; EC 3.4.24.24]
MMP9 (102168469): matrix metalloproteinase-9 precursor [K01403; EC 3.4.24.35]
WNT16 (102191205): protein Wnt-16 [K01558]
CTNNB1 (102191742): catenin beta-1 [K02105]
CASP3 (102177031): caspase-3 [K02187; EC 3.4.22.56]
FZD2 (102188440): frizzled-2 [K02235]
FZD3 (102178446): frizzled-3 [K02329]
FZD4 (102184122): frizzled-4 [K02354]
FZD5 (102175724): frizzled-5 [K02375]
FZD8 (106502750): frizzled-8 [K02375]
FZD6 (102170617): frizzled-6 [K02376]
FZD7 (102172948): frizzled-7 [K02432]
FZD1 (102183205): frizzled-1 [K02432]
PIK3R2 (102170135): phosphatidylinositol 3-kinase regulatory subunit beta isoform X1 [K02649]
PIK3R3 (102179343): phosphatidylinositol 3-kinase regulatory subunit gamma [K02649]
PIK3R1 (102188710): phosphatidylinositol 3-kinase regulatory subunit alpha isoform X1 [K02649]
PRKCA (102180890): protein kinase C alpha type [K02677; EC 2.7.11.13]
HRAS (102186668): GTPase HRas isoform X1 [K02833]
FZD10 (102174961): frizzled-10 [K02842]
FZD9 (102180448): frizzled-9 [K02842]
RPS6 (102184058): 40S ribosomal protein S6 [K02991]
SOS2 (102184154): son of sevenless homolog 2 [K03099]
SOS1 (102185660): son of sevenless homolog 1 isoform X1 [K03099]
TNF (100861232): tumor necrosis factor [K03156]
WNT1 (102180014): proto-oncogene Wnt-1 [K03209]
EIF4B (102181269): eukaryotic translation initiation factor 4B isoform X1 [K03258]
DROSHA (102182069): ribonuclease 3 isoform X1 [K03685; EC 3.1.26.3]
PLAUR (102186624): plasminogen activator, urokinase receptor [K03985]
PRKACB (102168790): cAMP-dependent protein kinase catalytic subunit beta isoform X1 [K04345; EC 2.7.11.11]
PRKACA (102173379): cAMP-dependent protein kinase catalytic subunit alpha [K04345; EC 2.7.11.11]
EGFR (102172767): epidermal growth factor receptor [K04361; EC 2.7.10.1]
FGFR1 (102180282): fibroblast growth factor receptor 1 isoform X1 [K04362; EC 2.7.10.1]
GRB2 (102170356): growth factor receptor-bound protein 2 [K04364]
BRAF (102174360): serine/threonine-protein kinase B-raf isoform X1 [K04365; EC 2.7.11.1]
RAF1 (108638619): RAF proto-oncogene serine/threonine-protein kinase [K04366; EC 2.7.11.1]
MAP2K1 (102190520): dual specificity mitogen-activated protein kinase kinase 1 isoform X4 [K04368; EC 2.7.12.2]
MAP2K2 (102175285): dual specificity mitogen-activated protein kinase kinase 2 [K04369; EC 2.7.12.2]
MAPK1 (102186040): mitogen-activated protein kinase 1 [K04371; EC 2.7.11.24]
MAPK3 (102188824): mitogen-activated protein kinase 3 [K04371; EC 2.7.11.24]
ELK1 (102170129): ETS domain-containing protein Elk-1 [K04375]
MYC (102171262): myc proto-oncogene protein [K04377]
FASLG (102178753): tumor necrosis factor ligand superfamily member 6 [K04389]
FAS (102180451): tumor necrosis factor receptor superfamily member 6 precursor [K04390]
RAC1 (102173438): ras-related C3 botulinum toxin substrate 1 isoform X1 [K04392]
CDC42 (102188638): cell division control protein 42 homolog isoform X1 [K04393]
PAK1 (102180827): serine/threonine-protein kinase PAK 1 [K04409; EC 2.7.11.1]
FLNA (102176601): filamin-A isoform X1 [K04437]
MAPK13 (100860996): mitogen-activated protein kinase 13 [K04441; EC 2.7.11.24]
MAPK12 (102180926): mitogen-activated protein kinase 12 isoform X1 [K04441; EC 2.7.11.24]
MAPK11 (102184510): mitogen-activated protein kinase 11 isoform X1 [K04441; EC 2.7.11.24]
MAPK14 (102189174): mitogen-activated protein kinase 14 isoform X1 [K04441; EC 2.7.11.24]
TP53 (102169621): cellular tumor antigen p53 [K04451]
AKT1 (100860904): RAC-alpha serine/threonine-protein kinase [K04456; EC 2.7.11.1]
AKT3 (102174051): RAC-gamma serine/threonine-protein kinase isoform X1 [K04456; EC 2.7.11.1]
AKT2 (102187521): RAC-beta serine/threonine-protein kinase [K04456; EC 2.7.11.1]
SMAD2 (102188455): mothers against decapentaplegic homolog 2 isoform X1 [K04500]
CCND1 (102169650): G1/S-specific cyclin-D1 [K04503]
RHOA (102181169): transforming protein RhoA [K04513]
ROCK1 (102171022): rho-associated protein kinase 1 [K04514; EC 2.7.11.39]
CAMK2D (102175934): calcium/calmodulin-dependent protein kinase type II subunit delta isoform X1 [K04515; EC 2.7.11.17]
CAMK2B (102176762): calcium/calmodulin-dependent protein kinase type II subunit beta isoform X1 [K04515; EC 2.7.11.17]
CAMK2A (102185084): calcium/calmodulin-dependent protein kinase type II subunit alpha isoform X1 [K04515; EC 2.7.11.17]
CAMK2G (102185715): calcium/calmodulin-dependent protein kinase type II subunit gamma isoform X1 [K04515; EC 2.7.11.17]
DCN (100860944): decorin precursor [K04660]
RPS6KB1 (100861297): ribosomal protein S6 kinase beta-1 [K04688; EC 2.7.11.1]
102169319: ribosomal protein S6 kinase beta-1-like [K04688; EC 2.7.11.1]
RPS6KB2 (102182675): ribosomal protein S6 kinase beta-2 isoform X1 [K04688; EC 2.7.11.1]
STAT3 (102186154): signal transducer and activator of transcription 3 [K04692]
CBL (102185385): E3 ubiquitin-protein ligase CBL isoform X1 [K04707; EC 2.3.2.27]
ITPR1 (102188092): inositol 1,4,5-trisphosphate receptor type 1 isoform X1 [K04958]
ITPR2 (102170858): inositol 1,4,5-trisphosphate receptor type 2 [K04959]
ITPR3 (102184768): inositol 1,4,5-trisphosphate receptor type 3 [K04960]
ERBB2 (102181989): receptor tyrosine-protein kinase erbB-2 [K05083; EC 2.7.10.1]
ERBB3 (102173448): receptor tyrosine-protein kinase erbB-3 [K05084; EC 2.7.10.1]
ERBB4 (102180167): receptor tyrosine-protein kinase erbB-4 isoform X1 [K05085; EC 2.7.10.1]
IGF1R (100861165): insulin-like growth factor 1 receptor [K05087; EC 2.7.10.1]
KDR (100860836): vascular endothelial growth factor receptor 2 [K05098; EC 2.7.10.1]
MET (102181186): hepatocyte growth factor receptor isoform X2 [K05099; EC 2.7.10.1]
IL12B (100860845): interleukin-12 subunit beta precursor [K05425]
VEGFA (100860957): vascular endothelial growth factor A isoform 1 precursor [K05448]
IGF1 (100860838): insulin-like growth factor I precursor [K05459]
HGF (102183288): hepatocyte growth factor isoform X2 [K05460]
ACTG1 (100860883): actin, cytoplasmic 2 [K05692]
ACTB (102179831): actin, cytoplasmic 1 [K05692]
PTPN6 (102190308): tyrosine-protein phosphatase non-receptor type 6 isoform X1 [K05697; EC 3.1.3.48]
SRC (102182890): proto-oncogene tyrosine-protein kinase Src isoform X1 [K05704; EC 2.7.10.2]
FN1 (102182645): fibronectin isoform X1 [K05717]
ITGB1 (102178060): integrin beta-1 precursor [K05719]
PTK2 (102177814): focal adhesion kinase 1 isoform X1 [K05725; EC 2.7.10.2]
VAV2 (102176802): guanine nucleotide exchange factor VAV2 isoform X1 [K05730]
VAV1 (102177428): proto-oncogene vav [K05730]
VAV3 (102189645): guanine nucleotide exchange factor VAV3 [K05730]
TIAM1 (102170463): T-lymphoma invasion and metastasis-inducing protein 1 isoform X1 [K05731]
SLC9A1 (102179249): sodium/hydrogen exchanger 1 [K05742]
PXN (102178097): paxillin isoform X1 [K05760]
RDX (102168557): radixin isoform X1 [K05762]
MSN (102176772): moesin [K05763]
PLCG2 (102180337): 1-phosphatidylinositol 4,5-bisphosphate phosphodiesterase gamma-2 [K05859; EC 3.1.4.11]
PLCE1 (102178972): 1-phosphatidylinositol 4,5-bisphosphate phosphodiesterase epsilon-1 isoform X1 [K05860; EC 3.1.4.11]
CTTN (102168332): src substrate cortactin isoform X1 [K06106]
HCLS1 (102181434): hematopoietic lineage cell-specific protein [K06106]
PTCH1 (102187048): patched 1 [K06225]
SMO (102171572): smoothened [K06226]
COL1A1 (100860828): collagen alpha-1(I) chain isoform X1 [K06236]
COL1A2 (100860940): collagen alpha-2(I) chain [K06236]
108634775: collagen type I alpha [K06236]
VTN (100861216): vitronectin [K06251]
HSPG2 (102188640): basement membrane-specific heparan sulfate proteoglycan core protein [K06255]
CD44 (102182426): CD44 antigen isoform X1 [K06256]
SDC1 (102185011): syndecan-1 [K06257]
PPP1CB (102170985): serine/threonine-protein phosphatase PP1-beta catalytic subunit [K06269; EC 3.1.3.16]
PPP1CC (102181064): serine/threonine-protein phosphatase PP1-gamma catalytic subunit [K06269; EC 3.1.3.16]
PPP1CA (102181571): serine/threonine-protein phosphatase PP1-alpha catalytic subunit [K06269; EC 3.1.3.16]
PPP1R12A (102183294): protein phosphatase 1 regulatory subunit 12A isoform X1 [K06270]
PDPK1 (102184966): 3-phosphoinositide-dependent protein kinase 1 isoform X1 [K06276; EC 2.7.11.1]
CAV1 (100860749): caveolin-1 isoform X1 [K06278]
ITGA2 (102172198): integrin alpha-2 [K06481]
ITGA5 (102176587): integrin alpha-5 [K06484]
ITGAV (102187813): integrin alpha-V precursor [K06487]
ITGB3 (102169417): integrin beta-3 [K06493]
CD63 (102178984): CD63 antigen [K06497]
ITGB5 (102173608): integrin beta-5 [K06588]
CDKN1A (102179898): cyclin-dependent kinase inhibitor 1 [K06625]
MDM2 (102173163): E3 ubiquitin-protein ligase Mdm2 [K06643; EC 2.3.2.27]
MTOR (100860902): serine/threonine-protein kinase mTOR [K07203; EC 2.7.11.1]
102169118: tyrosine-protein phosphatase non-receptor type 11 [K07293; EC 3.1.3.48]
PTPN11 (102177271): tyrosine-protein phosphatase non-receptor type 11 isoform X1 [K07293; EC 3.1.3.48]
ARHGEF12 (102179302): rho guanine nucleotide exchange factor 12 isoform X1 [K07532]
KRAS (102172519): GTPase KRas isoform X1 [K07827]
NRAS (102187180): GTPase NRas [K07828]
RRAS (102184366): ras-related protein R-Ras [K07829]
RRAS2 (102190712): ras-related protein R-Ras2 [K07830]
MRAS (102185873): ras-related protein M-Ras isoform X1 [K07831]
HPSE (102188207): heparanase [K07964; EC 3.2.1.166]
HPSE2 (102177683): heparanase 2 [K07965; EC 3.2.1.-]
EZR (102181781): ezrin [K08007]
GPC1 (102180912): glypican 1 [K08107]
GPC3 (102179551): glypican 3 [K08109]
LUM (102176393): lumican [K08122]
HIF1A (100861391): hypoxia-inducible factor 1-alpha [K08268]
HBEGF (102185462): proheparin-binding EGF-like growth factor [K08523]
ESR1 (102189484): estrogen receptor isoform X1 [K08550]
ARAF (102169370): serine/threonine-protein kinase A-Raf isoform X1 [K08845; EC 2.7.11.1]
TWIST2 (102181648): twist-related protein 2 [K09069]
TWIST1 (102182849): twist-related protein 1 [K09069]
TFAP4 (102188373): transcription factor AP-4 isoform X1 [K09108]
ANK2 (102169655): ankyrin-2 isoform X1 [K09255]
ANK3 (102189650): ankyrin-3 isoform X1 [K09259]
HOXD10 (102179053): homeobox protein Hox-D10 [K09295]
HSPB2 (102175970): heat shock protein beta-2 [K09543]
GAB1 (102179970): GRB2-associated-binding protein 1 isoform X1 [K09593]
TLR2 (100860747): toll-like receptor 2 precursor [K10159]
TLR4 (100860955): toll-like receptor 4 precursor [K10160]
NANOG (100860956): Nanog homeobox [K10164]
NANOG (102178711): homeobox protein NANOG [K10164]
ANK1 (102186831): ankyrin-1 isoform X1 [K10380]
SHH (102170201): LOW QUALITY PROTEIN: sonic hedgehog protein [K11988]
IHH (102179616): indian hedgehog protein [K11989]
PPP1R12B (102181773): protein phosphatase 1 regulatory subunit 12B isoform X1 [K12329]
ARHGEF1 (102180150): rho guanine nucleotide exchange factor 1 isoform X1 [K12330]
FRS2 (102170949): fibroblast growth factor receptor substrate 2 [K12461]
DDX5 (102181158): probable ATP-dependent RNA helicase DDX5 [K12823; EC 5.6.2.7]
CAV2 (102176581): caveolin-2 isoform X1 [K12958]
CAV3 (102189719): caveolin-3 [K12959]
TGFB1 (102191364): transforming growth factor beta-1 proprotein precursor [K13375]
TGFB2 (100861228): transforming growth factor beta-2 isoform X1 [K13376]
IGF2 (100861277): insulin-like growth factor II isoform 2 precursor [K13769]
SDC4 (102186321): syndecan 4 [K16338]
IQGAP1 (102172668): ras GTPase-activating-like protein IQGAP1 [K16848]
THBS1 (100860971): thrombospondin-1 isoform X1 [K16857]
MIR21 (104795770): microRNA 21 [K16863]
MIR10B (104795711): microRNA 10 [K16864]
MIR10A (104796563): microRNA 10 [K16864]
PDCD4 (100861341): programmed cell death protein 4 [K16865]
TIMP3 (102190027): metalloproteinase inhibitor 3 [K16866]
NUDT16L1 (102190573): NUDT16-like protein 1 [K16867]
ROCK2 (102181692): rho-associated protein kinase 2 isoform X1 [K17388; EC 2.7.11.39]
PPP1R12C (102187707): protein phosphatase 1 regulatory subunit 12C isoform X1 [K17457]
FGF2 (102186892): LOW QUALITY PROTEIN: fibroblast growth factor 2 [K18497]
PRKCB (102172114): protein kinase C beta type isoform X2 [K19662; EC 2.7.11.13]
PRKCG (102175984): protein kinase C gamma type [K19663; EC 2.7.11.13]
